EIF5A hypusination in Tropilaelaps mercedesae

Class: Protein modification. Proteins placed by automatic annotation (unreviewed entries).

Member: deoxyhypusine monooxygenase (EC 1.14.99.29). Genes: BIW11_00871 (A0A1V9XNI5)
  [eIF5A protein]-deoxyhypusine + AH2 + O2 = [eIF5A protein]-hypusine + A + H2O [RHEA:14101]
